Organism: Vanilla planifolia
Source: MapMan bin assignment (PLAZA 5.0)

Genes assigned to this bin (1):
- HPP92_016411

MapMan bin: Solute transport > carrier-mediated transport > CPA superfamily > CPA-1 family > proton:lithium/sodium cation antiporter (SOS1)
Identifier: 24.2.8.1.2
Parent bin: Solute transport > carrier-mediated transport > CPA superfamily > CPA-1 family
